MapMan bin: Lipid metabolism > fatty acid biosynthesis > endoplasmic reticulum-localized fatty acid elongase (FAE) system > fatty acid elongation complex > condensing enzyme activities > condensing enzyme (ELO)
Species: Tripterygium wilfordii
Database: MapMan bin assignment (PLAZA 5.0)
Identifier: 5.1.6.1.4.2
Parent bin: Lipid metabolism > fatty acid biosynthesis > endoplasmic reticulum-localized fatty acid elongase (FAE) system > fatty acid elongation complex > condensing enzyme activities

Genes assigned to this bin (8):
- TWI09G0642
- TWI12G1156
- TWI56G1102
- TWI59G0314
- TWI23G1112
- TWI14G1183
- TWI53G0923
- TWI14G0011
